# Or5h18
Organism: Mus musculus (translated from human by orthology)
Evidence: text mining, prediction, high-throughput screens or automatic expansion of pathway diagrams; not curated as such by hand
Identifier: Q8VEX5
Protein name: Olfactory receptor 5H18

Text-mined or predicted regulation:
1. Transcription factors without a cited paper, each regulates transcription of Or5h18: Hnf4a [PAZAR, DoRothEA confidence D]